Hippo signaling pathway - fly - Onychostoma macrolepis
KEGG pathway omc04391
Organism: Onychostoma macrolepis (Eukaryotes > Animals > Fishes > Cypriniformes)
Genes are placed on KEGG's reference pathway by orthology. The organism may not use every step.
Class: Environmental Information Processing > Signal transduction

Interactions and regulation (reference wiring, genes placed by orthology):
* fjx1 inhibits dchs1a/dchs2/dchs1b.
* dchs1a/dchs2/dchs1b binds fat4/131554036 [FAT4].
* csnk1e activates fat4/131554036 [FAT4] by phosphorylation.
* lix1l activates fat4/131554036 [FAT4].
* llgl1/llgl2 inhibits prkci.
* prkci indirectly activates rassf2a/rassf2b/rassf4a.
* rassf2a/rassf2b/rassf4a inhibits stk3.
* stk3 activates lats1/lats2 and mob1bb/mob1a/mob1ba by phosphorylation.
* lats1/lats2 inhibits yap1 by phosphorylation.
* actb2/actb1 indirectly inhibits lats1/lats2.
* rerea/rereb binds fat4/131554036 [FAT4].
* fjx1 activates fat4/131554036 [FAT4].
* tp63 activates stk3.
* mapk9 group (mapk9, mapk10, mapk8b, mapk8a) indirectly inhibits lats1/lats2.
* nf2b/nf2a binds wwc1.
* nf2b/nf2a activates sav1.
* wwc1 activates sav1.
* The complex of yap1 + tead3a group (tead3a, tead1a, tead3b, tead1b, 131534201 [TEAD]) induces expression of ccne2/ccne1/131525516 [CCNE], mycb/myca, wwc1, fjx1, crb2a group (crb2a, crb1, crb2b, 131525306 [CRB]) and wnt1.
* crb2a group binds crb2a group.
* limd1a/wtip/ajuba inhibits sav1 and lats1/lats2.
* llgl1/llgl2 indirectly inhibits yap1.
* The complex of tshz3a group (tshz3a, tshz1, tshz3b, 131531930 [TSHZ]) + yap1 induces expression of mycb/myca.

Genes:
* wnt1 (131531808): protein Wnt-1 [K03209]
* ppp2r1bb (131520784): LOW QUALITY PROTEIN: serine/threonine-protein phosphatase 2A 65 kDa regulatory subunit A beta isoform [K03456]
* ppp2r1ba (131541088): protein phosphatase 2, regulatory subunit A, beta a [K03456]
* pard3aa (131532895): partitioning defective protein 3 [K04237]
* pard3ab (131551314): partitioning defective protein 3 [K04237]
* ppp2r2bb (131528584): protein phosphatase 2, regulatory subunit B, beta b isoform X1 [K04354]
* ppp2r2ca (131543085): protein phosphatase 2, regulatory subunit B, gamma a isoform X1 [K04354]
* ppp2r2aa (131546109): serine/threonine-protein phosphatase 2A 55 kDa regulatory subunit B alpha isoform [K04354]
* ppp2r2ab (131548093): serine/threonine-protein phosphatase 2A 55 kDa regulatory subunit B alpha isoform [K04354]
* ppp2r2d (131551185): serine/threonine-protein phosphatase 2A 55 kDa regulatory subunit B delta isoform [K04354]
* ppp2r2cb (131553090): serine/threonine-protein phosphatase 2A 55 kDa regulatory subunit B beta isoform isoform X1 [K04354]
* ppp2r2ba (131553252): LOW QUALITY PROTEIN: serine/threonine-protein phosphatase 2A 55 kDa regulatory subunit B beta isoform [K04354]
* mycb (131521827): transcriptional regulator Myc-B [K04377]
* myca (131532794): transcriptional regulator Myc-A [K04377]
* ppp2cab (131528991): serine/threonine-protein phosphatase 2A catalytic subunit alpha isoform [K04382; EC 3.1.3.16]
* ppp2cb (131548163): serine/threonine-protein phosphatase 2A catalytic subunit beta isoform [K04382; EC 3.1.3.16]
* ppp2caa (131553797): protein phosphatase 2 catalytic subunit alpha a [K04382; EC 3.1.3.16]
* stk3 (131526345): serine/threonine-protein kinase 3 [K04412]
* mapk9 (131528511): mitogen-activated protein kinase 9 isoform X1 [K04440; EC 2.7.11.24]
* mapk10 (131528658): mitogen-activated protein kinase 10 isoform X1 [K04440; EC 2.7.11.24]
* mapk8b (131550853): mitogen-activated protein kinase 8 isoform X1 [K04440; EC 2.7.11.24]
* mapk8a (131552218): mitogen-activated protein kinase 8 isoform X1 [K04440; EC 2.7.11.24]
* smad1 (131542636): mothers against decapentaplegic homolog 1 [K04676]
* rerea (131532612): arginine-glutamic acid dipeptide repeats protein [K05628]
* rereb (131542106): arginine-glutamic acid dipeptide repeats protein [K05628]
* actb2 (131537017): actin, cytoplasmic 2 [K05692]
* actb1 (131549288): actin, cytoplasmic 1 [K05692]
* prkci (131523678): protein kinase C iota type [K06069; EC 2.7.11.13]
* pals1a (131523237): MAGUK p55 subfamily member 5 [K06091]
* pard6ga (131521447): par-6 family cell polarity regulator gamma a [K06093]
* pard6a (131524602): partitioning defective 6 homolog alpha [K06093]
* pard6gb (131526148): par-6 family cell polarity regulator gamma b [K06093]
* pard6b (131532378): partitioning defective 6 homolog beta [K06093]
* llgl1 (131537753): lethal(2) giant larvae protein homolog 1 isoform X1 [K06094]
* llgl2 (131551248): LLGL scribble cell polarity complex component 2 isoform X1 [K06094]
* si:dkey-92j12.5 (131535817): multiple PDZ domain protein [K06095]
* 131543702: multiple PDZ domain protein [K06095]
* ccne2 (131521806): G1/S-specific cyclin-E2 isoform X1 [K06626]
* 131525516: G1/S-specific cyclin-E2-like isoform X1 [K06626]
* ccne1 (131544284): G1/S-specific cyclin-E1 [K06626]
* ywhae2 (131544362): 14-3-3 protein epsilon [K06630]
* ywhae1 (131554392): 14-3-3 protein epsilon [K06630]
* mob1bb (131528172): MOB kinase activator 1 [K06685]
* mob1a (131540559): MOB kinase activator 1 [K06685]
* mob1ba (131541629): MOB kinase activator 1 [K06685]
* lats1 (131527231): LOW QUALITY PROTEIN: serine/threonine-protein kinase LATS1 [K08791; EC 2.7.11.1]
* lats2 (131547076): serine/threonine-protein kinase LATS2 [K08791; EC 2.7.11.1]
* csnk1e (131551264): casein kinase I [K08960; EC 2.7.11.1]
* tshz3a (131524893): teashirt [K09236]
* tshz1 (131525504): teashirt [K09236]
* 131531930: teashirt [K09236]
* tshz3b (131543972): teashirt [K09236]
* tead3a (131532001): transcriptional enhancer factor [K09448]
* 131534201: transcriptional enhancer factor [K09448]
* tead1a (131534929): transcriptional enhancer factor [K09448]
* tead3b (131542149): transcriptional enhancer factor [K09448]
* tead1b (131543710): transcriptional enhancer factor [K09448]
* rassf2a (131546190): Ras association domain-containing protein 2/4 [K09851]
* rassf2b (131548379): Ras association domain-containing protein 2/4 [K09851]
* rassf4a (131552154): Ras association domain-containing protein 2/4 [K09851]
* tp63 (131541940): tumor protein p63 [K10149]
* dlg1b (131531621): discs large homolog 1-like protein isoform X1 [K12076]
* dlg1a (131541911): disks large homolog 1 isoform X1 [K12076]
* scrib (131543548): protein scribble [K16175]
* ywhabl (131521856): 14-3-3 protein beta/theta/zeta [K16197]
* ywhaqb (131523342): 14-3-3 protein beta/theta/zeta [K16197]
* ywhaz (131525703): 14-3-3 protein beta/theta/zeta [K16197]
* ywhaqa (131527142): 14-3-3 protein beta/theta/zeta [K16197]
* ywhaba (131542554): 14-3-3 protein beta/theta/zeta [K16197]
* ywhabb (131545990): 14-3-3 protein beta/theta/zeta [K16197]
* dchs1a (131520264): protocadherin-16/23 [K16507]
* dchs2 (131542255): protocadherin-16/23 [K16507]
* dchs1b (131548255): protocadherin-16/23 [K16507]
* fat4 (131553260): protocadherin Fat 4 [K16669]
* 131554036: protocadherin Fat 4 [K16669]
* lix1l (131525646): LIX1-like protein [K16673]
* fjx1 (131543315): four-jointed box protein 1 [K16674]
* zdhhc18a (131522061): palmitoyltransferase ZDHHC14/18 [K16675; EC 2.3.1.225]
* zdhhc18b (131526231): palmitoyltransferase ZDHHC14/18 [K16675; EC 2.3.1.225]
* zdhhc14 (131527029): palmitoyltransferase ZDHHC14/18 [K16675; EC 2.3.1.225]
* lpp (131541856): lipoma-prefererred partner [K16676]
* 131525306: protein crumbs [K16681]
* crb2a (131528528): protein crumbs [K16681]
* crb1 (131530636): protein crumbs [K16681]
* crb2b (131546381): protein crumbs [K16681]
* limd1a (131522059): LIM domain-containing protein 1 isoform X1 [K16682]
* wtip (131524803): Wilms tumor protein 1-interacting protein homolog [K16682]
* ajuba (131544295): LIM domain-containing protein ajuba isoform X1 [K16682]
* nf2b (131528325): NF2, moesin-ezrin-radixin like (MERLIN) tumor suppressor b isoform X1 [K16684]
* nf2a (131540916): NF2, moesin-ezrin-radixin like (MERLIN) tumor suppressor a isoform X1 [K16684]
* wwc1 (131529332): protein KIBRA [K16685]
* sav1 (131552782): scaffold protein salvador [K16686]
* yap1 (131524136): transcriptional coactivator YAP1 [K16687]
* dlg5b.1 (131550905): discs large protein 5 [K24050]
* dlg5a (131552095): discs large protein 5 [K24050]
